Sulfur relay system - Lacticaseibacillus rhamnosus GG
KEGG pathway lrg04122
Organism: Lacticaseibacillus rhamnosus GG (Prokaryotes > Bacteria > Bacilli > Lacticaseibacillus)
Projected from a reference pathway through KEGG orthologs, so not all of it need apply to this organism.
Class: Genetic Information Processing > Folding, sorting and degradation

Ubiquitin and ubiquitin-like proteins (Ubls) are signalling messengers that control many cellular functions, such as cell proliferation, apoptosis, and DNA repair. It is suggested that Ub-protein modification evolved from prokaryotic sulfurtransfer systems. Molybdenum cofactor (Moco) and thiamin are sulfur-containing cofactors whose biosynthesis includes a key sulfur transfer step that uses unique sulfur carrier proteins, MoaD and ThiS. Ubiquitin, MoaD, and ThiS are all structurally related proteins whose C-termini are activated through adenylation by homologous E1-like enzymes. s2T biosynthesis may share similar chemistry with Moco and thiamin synthesis. In Saccharomyces cerevisiae, Urm1 and Uba4 function as part of a ubl protein conjugation system, though they have sequence homology to bacterial sulfur-transfer enzymes and the ability to function in sulfur transfer.

## Interactions and regulation (reference wiring, genes placed by orthology)
LRHM_1205 [iscS]/LRHM_1247 [iscS] activates LRHM_1206 [thiI].

## Genes
LRHM_1205: cysteine desulfurase [K04487; EC 2.8.1.7]
LRHM_1247: cysteine sulfinate desulfinase [K04487; EC 2.8.1.7]
LRHM_1251: tRNA (5-methyl aminomethyl-2-thiouridylate)-methyltransferase [K00566; EC 2.8.1.13]
LRHM_1206: thiamine biosynthesis ATP pyrophosphatase [K03151; EC 2.8.1.4]
